A KEGG organism pathway
Organism: Indicator indicator (greater honeyguide) (Eukaryotes > Animals > Birds > other Telluraves)
Genes are placed on KEGG's reference pathway by orthology. The organism may not use every step.
Only part of this genome's gene assignments is listed here.

Interactions and regulation (reference wiring, genes placed by orthology):
- LAMC3 group (LAMC3, LAMB4, LAMA1, LAMA2, LAMA5, LAMA4, LAMB1, LAMB2, LAMB3, LAMC1, LAMC2, 128971930 [LAMB2]) activates ITGB1.
- FN1 activates ITGB1.
- FN1 activates the complex of ITGAV + ITGB1.
- COL1A2 group (COL1A2, COL4A2, COL4A4, COL4A3, COL4A5, COL4A6, COL4A1, COL6A3, COL6A2, COL6A1, COL9A3, COL9A1) activates the complex of ITGB1 + ITGA1.
- LAMC3 group activates the complex of ITGB1 + ITGA1.
- COL1A2 group activates the complex of ITGA2 + ITGB1.
- LAMC3 group activates the complex of ITGA2 + ITGB1.
- CHAD activates the complex of ITGA2 + ITGB1.
- RELN activates ITGB1.
- THBS1 activates ITGB1.
- LAMC3 group activates the complex of ITGB1 + ITGA6.
- TNR/TNN/TNC activates the complex of ITGA9 + ITGB1.
- FGA/FGB/FGG activates ITGB2.
- FN1 activates ITGB1.
- VTN activates ITGB1.
- TNR/TNN/TNC activates ITGB1.
- FBN1 activates ITGB1.
- THBS1 activates ITGB1.
- VTN activates the complex of ITGAV + ITGB1.
- VTN activates the complex of ITGAV + ITGB3.
- FN1 activates the complex of ITGAV + ITGB3.
- VWF activates the complex of ITGAV + ITGB3.
- COL1A2 group activates ITGB1.
- COL1A2 group activates the complex of ITGA11 + ITGB1.
- LAMC3 group activates ITGB1.
- LAMC3 group activates the complex of ITGA6 + ITGB4.
- FN1 activates ITGA4.
- FN1 activates the complex of ITGB1 + ITGA4.
- THBS1 activates the complex of ITGB1 + ITGA4.
- FGA/FGB/FGG activates ITGB2.
- FGA/FGB/FGG activates ITGB2.
- The complex of NPNT + FREM2/FREM1 + FRAS1 activates ITGB1.
- FN1 activates the complex of ITGA2B + ITGB3.
- VWF activates the complex of ITGA2B + ITGB3.
- THBS1 activates the complex of ITGA2B + ITGB3.
- FGA/FGB/FGG activates the complex of ITGA2B + ITGB3.
- THBS1 activates the complex of ITGAV + ITGB3.
- VTN activates the complex of ITGAV + ITGB5.
- FGA/FGB/FGG activates the complex of ITGAV + ITGB3.
- FN1 activates ITGB2.
- VTN activates the complex of ITGA2B + ITGB3.
- FN1 activates the complex of ITGB6 + ITGAV.
- TNR/TNN/TNC activates the complex of ITGB6 + ITGAV.
- FN1 activates the complex of ITGB8 + ITGAV.
- CHAD group (LAMC3, CHAD, COL1A2, COL4A2, COL4A4, COL4A3, COL4A5, COL4A6, COL4A1, COL6A3, COL6A2, COL6A1, COL9A3, COL9A1, FREM2, FREM1, FBN1, FGA, FGB, FGG, LAMB4, FN1, NPNT, LAMA1, LAMA2, TNR, TNN, TNC, LAMA5, LAMA4, LAMB1, LAMB2, LAMB3, LAMC1, LAMC2, RELN, THBS1, VTN, VWF, FRAS1, 128971930 [LAMB2]) activates the complex of ITGB1 group (ITGB1, ITGB2, ITGB3, ITGB4, ITGB5, ITGB6, ITGB8) + ITGA11 group (ITGA11, ITGA6, ITGA1, ITGA2, ITGA2B, ITGA4, ITGA9, ITGAV).
- The complex of ITGB1 group + ITGA11 group activates VCL, PXN, ACTN1, the complex of PARVA/PARVB/PARVG + LIMS2/LIMS1 + ILK, PTK2 and SRC.
- PXN activates ACTB/ACTG1/128972381 [ACTB_G1].
- VCL activates ACTB/ACTG1/128972381 [ACTB_G1].
- The complex of PARVA/PARVB/PARVG + LIMS2/LIMS1 + ILK activates ACTB/ACTG1/128972381 [ACTB_G1] and ARHGEF6.
- ARHGEF6 activates RAC2 and CDC42.
- CDC42 indirectly activates ACTB/ACTG1/128972381 [ACTB_G1].
- RAC2 indirectly activates ACTB/ACTG1/128972381 [ACTB_G1].
- ACTN1 activates ACTB/ACTG1/128972381 [ACTB_G1].
- SRC activates PIK3R3 group (PIK3R3, PIK3R2, PIK3R1, PIK3CB, PIK3CA, PIK3CD).
- PIK3R3 group indirectly activates AKT3/AKT1.
- AKT3/AKT1 activates MTOR by phosphorylation.
- PTK2 activates PIK3R3 group.
- ILK inhibits GSK3B by phosphorylation.
- ILK activates AKT3/AKT1 by phosphorylation.
- GSK3B inhibits CTNNB1 by phosphorylation.
- CTNNB1 indirectly activates CCND1/CCND2/CCND3.
- EGF group (EGF, VEGFD, HGF, IGF1, PDGFA, PGF, PDGFC, PDGFD, VEGFA) activates EGFR group (EGFR, ERBB2, FLT1, FLT4, IGF1R, KDR, PDGFRA, PDGFRB, 128972644 [FLT1]).

Genes:
- PIK3CB (128970641): phosphatidylinositol-4,5-bisphosphate 3-kinase catalytic subunit alpha/beta/delta [K00922; EC 2.7.1.153]
- PIK3CA (128970935): phosphatidylinositol-4,5-bisphosphate 3-kinase catalytic subunit alpha/beta/delta [K00922; EC 2.7.1.153]
- PIK3CD (128977418): phosphatidylinositol-4,5-bisphosphate 3-kinase catalytic subunit alpha/beta/delta [K00922; EC 2.7.1.153]
- CTNNB1 (128970032): catenin beta 1 [K02105]
- PIK3R3 (128969723): phosphoinositide-3-kinase regulatory subunit alpha/beta/delta [K02649]
- PIK3R2 (128978213): phosphoinositide-3-kinase regulatory subunit alpha/beta/delta [K02649]
- PIK3R1 (128979761): phosphoinositide-3-kinase regulatory subunit alpha/beta/delta [K02649]
- GSK3B (128981580): glycogen synthase kinase 3 beta [K03083; EC 2.7.11.26]
- VWF (128981219): von Willebrand factor [K03900]
- FGA (128968484): fibrinogen alpha chain [K03903]
- FGB (128968430): fibrinogen beta chain [K03904]
- FGG (128968512): fibrinogen gamma chain [K03905]
- EGF (128968558): epidermal growth factor [K04357]
- PDGFA (128974526): platelet-derived growth factor subunit A [K04359]
- EGFR (128969919): epidermal growth factor receptor [K04361; EC 2.7.10.1]
- PDGFRA (128968399): platelet-derived growth factor receptor alpha [K04363; EC 2.7.10.1]
- CDC42 (128977446): cell division control protein 42 [K04393]
- AKT3 (128980721): RAC serine/threonine-protein kinase [K04456; EC 2.7.11.1]
- AKT1 (128981823): RAC serine/threonine-protein kinase [K04456; EC 2.7.11.1]
- CCND1 (128974000): G1/S-specific cyclin-D1 [K04503]
- ERBB2 (128978813): receptor tyrosine-protein kinase erbB-2 [K05083; EC 2.7.10.1]
- IGF1R (128972387): insulin-like growth factor 1 receptor [K05087; EC 2.7.10.1]
- PDGFRB (128972790): platelet-derived growth factor receptor beta [K05089; EC 2.7.10.1]
- FLT1 (128971552): FMS-like tyrosine kinase 1 [K05096; EC 2.7.10.1]
- 128972644: FMS-like tyrosine kinase 1 [K05096; EC 2.7.10.1]
- FLT4 (128973139): FMS-like tyrosine kinase 4 [K05097; EC 2.7.10.1]
- KDR (128968713): kinase insert domain protein receptor [K05098; EC 2.7.10.1]
- VEGFA (128976881): vascular endothelial growth factor A [K05448]
- VEGFD (128972290): vascular endothelial growth factor C/D [K05449]
- PDGFC (128968650): platelet derived growth factor C/D [K05450]
- PDGFD (128972341): platelet derived growth factor C/D [K05450]
- IGF1 (128971192): insulin-like growth factor 1 [K05459]
- HGF (128981120): hepatocyte growth factor [K05460]
- LAMC1 (128969541): laminin, gamma 1 [K05635]
- LAMB1 (128981210): laminin, beta 1 [K05636]
- LAMA1 (128967469): laminin, alpha 1/2 [K05637]
- LAMA2 (128975929): laminin, alpha 1/2 [K05637]
- 128972381: actin beta/gamma 1 [K05692]
- ACTB (128974445): actin beta/gamma 1 [K05692]
- ACTG1 (128976555): actin beta/gamma 1 [K05692]
- ACTN1 (128981483): actinin alpha 1/4 [K05699]
- VCL (128967822): vinculin [K05700]
- SRC (128975208): tyrosine-protein kinase Src [K05704; EC 2.7.10.2]
- FN1 (128967155): fibronectin 1 [K05717]
- ITGB1 (128973784): integrin beta 1 [K05719]
- PTK2 (128970461): focal adhesion kinase 1 [K05725; EC 2.7.10.2]
- ARHGEF6 (128972717): Rho guanine nucleotide exchange factor 6 [K05729]
- PXN (128975540): paxillin [K05760]
- COL1A2 (128969918): collagen type I alpha [K06236]
- COL4A2 (128967479): collagen type IV alpha [K06237]
- COL4A4 (128970603): collagen type IV alpha [K06237]
- COL4A3 (128970812): collagen type IV alpha [K06237]
- COL4A5 (128972557): collagen type IV alpha [K06237]
- COL4A6 (128972754): collagen type IV alpha [K06237]
- COL4A1 (128974363): collagen type IV alpha [K06237]
- COL6A3 (128966919): collagen type VI alpha [K06238]
- COL6A2 (128967001): collagen type VI alpha [K06238]
- COL6A1 (128967108): collagen type VI alpha [K06238]
- LAMA5 (128975261): laminin, alpha 3/5 [K06240]
- LAMA4 (128976076): laminin, alpha 4 [K06241]
- LAMB2 (128971871): laminin, beta 2 [K06243]
- 128971930: laminin, beta 2 [K06243]
- LAMB3 (128978085): laminin, beta 3 [K06244]
- LAMB4 (128980827): laminin, beta 4 [K06245]
- LAMC2 (128969543): laminin, gamma 2 [K06246]
- LAMC3 (128976239): laminin, gamma 3 [K06247]
- CHAD (128976427): chondroadherin [K06248]
- RELN (128981153): reelin [K06249; EC 3.4.21.-]
- VTN (128976944): vitronectin [K06251]
- TNR (128969264): tenascin [K06252]
- TNN (128969638): tenascin [K06252]
- TNC (128976173): tenascin [K06252]
- ILK (128980283): integrin-linked kinase [K06272; EC 2.7.11.1]
- PARVA (128973983): parvin [K06275]
- PARVB (128980854): parvin [K06275]
- PARVG (128981132): parvin [K06275]
- ITGB2 (128966911): integrin beta 2 [K06464]
- ITGA2B (128978486): integrin alpha 2B [K06476]
- ITGA1 (128979602): integrin alpha 1 [K06480]
- ITGA2 (128979494): integrin alpha 2 [K06481]
- ITGA4 (128967012): integrin alpha 4 [K06483]
- ITGA6 (128967348): integrin alpha 6 [K06485]
- ITGAV (128966933): integrin alpha V [K06487]
- ITGB3 (128978615): integrin beta 3 [K06493]
- ITGB4 (128976436): integrin beta 4 [K06525]
- ITGA9 (128969971): integrin alpha 9 [K06585]
- ITGA11 (128971977): integrin alpha 11 [K06587]
- ITGB5 (128966877): integrin beta 5 [K06588]
- ITGB6 (128967314): integrin beta 6 [K06589]
- ITGB8 (128969942): integrin beta 8 [K06591]
- NPNT (128968572): nephronectin [K06824]
- FBN1 (128972117): fibrillin 1 [K06825]
- MTOR (128977426): serine/threonine-protein kinase mTOR [K07203; EC 2.7.11.1]
- RAC2 (128971327): Ras-related C3 botulinum toxin substrate 2 [K07860]
- COL9A3 (128974963): collagen type IX alpha [K08131]
- COL9A1 (128979369): collagen type IX alpha [K08131]
- CCND2 (128980979): G1/S-specific cyclin-D2 [K10151]
- CCND3 (128979500): G1/S-specific cyclin-D3 [K10152]
- THBS1 (128981761): thrombospondin 1 [K16857]
- PGF (128981660): placenta growth factor [K16859]
- LIMS2 (128970768): LIM and senescent cell antigen-like-containing domain protein 1/2 [K23354]
- LIMS1 (128980635): LIM and senescent cell antigen-like-containing domain protein 1/2 [K23354]
- FRAS1 (128975358): extracelluar matrix protein FRAS1 [K23379]
- FREM2 (128976520): FRAS1-related extracelluar matrix protein 1/2 [K23380]
- FREM1 (128979529): FRAS1-related extracelluar matrix protein 1/2 [K23380]

The pathway described above: Integrin signaling - Indicator indicator (greater honeyguide)
KEGG pathway iin04518
